Organism: Helicobacter muridarum. Proteins placed by automatic annotation (unreviewed entries).

Sub-pathway: L-valine from pyruvate
Step 1 of 4: acetolactate synthase (EC 2.2.1.6). Genes: ilvH (NCTC12714_01497, A0A099TY81), ilvI (NCTC12714_01498, A0A377PVT9)
  2 pyruvate + H(+) = (2S)-2-acetolactate + CO2 [RHEA:25249]
Step 2 of 4: ketol-acid reductoisomerase (NADP(+)) (EC 1.1.1.86); ketol-acid reductoisomerase [NAD(P)(+)] (EC 1.1.1.383). Genes: ilvC (NCTC12714_00824, A0A377PUE9)
  (2R)-2,3-dihydroxy-3-methylbutanoate + NADP(+) = (2S)-2-acetolactate + NADPH + H(+) [RHEA:22068]
  (2R,3R)-2,3-dihydroxy-3-methylpentanoate + NADP(+) = (S)-2-ethyl-2-hydroxy-3-oxobutanoate + NADPH + H(+) [RHEA:13493]
Step 3 of 4: dihydroxy-acid dehydratase (EC 4.2.1.9). Genes: ilvD (NCTC12714_01615, A0A099U0N2)
  (2R)-2,3-dihydroxy-3-methylbutanoate = 3-methyl-2-oxobutanoate + H2O [RHEA:24809]
  (2R,3R)-2,3-dihydroxy-3-methylpentanoate = (S)-3-methyl-2-oxopentanoate + H2O [RHEA:27694]
Step 4 of 4: branched-chain-amino-acid transaminase (EC 2.6.1.42). Genes: ilvE_2 (NCTC12714_01414, A0A099U094)
  L-leucine + 2-oxoglutarate = 4-methyl-2-oxopentanoate + L-glutamate [RHEA:18321]
  L-valine + 2-oxoglutarate = 3-methyl-2-oxobutanoate + L-glutamate [RHEA:24813]
  L-isoleucine + 2-oxoglutarate = (S)-3-methyl-2-oxopentanoate + L-glutamate [RHEA:24801]

Pathway: L-valine biosynthesis (amino-acid biosynthesis) in Helicobacter muridarum.
